Pathway: Pantothenate and CoA biosynthesis - Camelus bactrianus (Bactrian camel)
KEGG pathway cbai00770
Organism: Camelus bactrianus (Bactrian camel) (Eukaryotes > Animals > Mammals > Artiodactyla)
Projected from a reference pathway through KEGG orthologs, so not all of it need apply to this organism.
Class: Metabolism > Metabolism of cofactors and vitamins

## Coenzyme A biosynthesis, pantothenate => CoA (module M00120, complete in this genome)
(1) Pantothenate => D-4'-Phosphopantothenate. ATP + Pantothenate <=> ADP + D-4'-Phosphopantothenate (R03018, EC 2.7.1.33). Catalysed by type II pantothenate kinase: PANK1 (105081845), PANK3 (105082632), PANK2 (105083023).
(2) D-4'-Phosphopantothenate => (R)-4'-Phosphopantothenoyl-L-cysteine. ATP + D-4'-Phosphopantothenate + L-Cysteine <=> AMP + Diphosphate + (R)-4'-Phosphopantothenoyl-L-cysteine (R04230, EC 6.3.2.51). Catalysed by phosphopantothenate---cysteine ligase (ATP): PPCS (105072741).
(3) (R)-4'-Phosphopantothenoyl-L-cysteine => Pantetheine 4'-phosphate. (R)-4'-Phosphopantothenoyl-L-cysteine <=> Pantetheine 4'-phosphate + CO2 (R03269, EC 4.1.1.36). Catalysed by phosphopantothenoylcysteine decarboxylase: PPCDC (105069180).
(4) Pantetheine 4'-phosphate <=> Dephospho-CoA. ATP + Pantetheine 4'-phosphate <=> Diphosphate + Dephospho-CoA (R03035, EC 2.7.7.3). Catalysed by phosphopantetheine adenylyltransferase / dephospho-CoA kinase: COASY (105080109).
(5) Dephospho-CoA => CoA. ATP + Dephospho-CoA <=> ADP + CoA (R00130, EC 2.7.1.24). Catalysed by phosphopantetheine adenylyltransferase / dephospho-CoA kinase: COASY.

## Pyrimidine degradation, uracil => beta-alanine, thymine => 3-aminoisobutanoate (module M00046, complete in this genome)
(1) Uracil <=> 5,6-Dihydrouracil. 5,6-Dihydrouracil + NADP+ <=> Uracil + NADPH + H+ (R00978, EC 1.3.1.2). Catalysed by dihydropyrimidine dehydrogenase (NADP+): DPYD (105065339).
(2) 5,6-Dihydrouracil => 3-Ureidopropionate. 5,6-Dihydrouracil + H2O <=> 3-Ureidopropionate (R02269, EC 3.5.2.2). Catalysed by dihydropyrimidinase: DPYS (105069645).
(3) 3-Ureidopropionate => beta-Alanine. 3-Ureidopropionate + H2O <=> beta-Alanine + CO2 + Ammonia (R00905, EC 3.5.1.6). Catalysed by beta-ureidopropionase: UPB1 (105069329).
(4) New starting compound: Thymine => (R)-5,6-Dihydrothymine. (R)-5,6-Dihydrothymine + NADP+ <=> Thymine + NADPH + H+ (R01415, EC 1.3.1.2). Catalysed by dihydropyrimidine dehydrogenase (NADP+): DPYD.
(5) (R)-5,6-Dihydrothymine => (R)-3-Ureidoisobutyrate. (R)-5,6-Dihydrothymine + H2O <=> (R)-3-Ureidoisobutyrate (R03055, EC 3.5.2.2). Catalysed by dihydropyrimidinase: DPYS.
(6) (R)-3-Ureidoisobutyrate => (R)-3-Amino-2-methylpropanoate. (R)-3-Ureidoisobutyrate + H2O <=> (R)-3-Amino-2-methylpropanoate + CO2 + Ammonia (R04666, EC 3.5.1.6). Catalysed by beta-ureidopropionase: UPB1.

## Further reactions
L-Valine <=> 3-Methyl-2-oxobutanoic acid. L-Valine + 2-Oxoglutarate <=> 3-Methyl-2-oxobutanoic acid + L-Glutamate (R01214, EC 2.6.1.42). Catalysed by branched-chain amino acid aminotransferase: BCAT1 (105062292), BCAT2 (105062607).
L-Aspartate => beta-Alanine. L-Aspartate <=> beta-Alanine + CO2 (R00489, EC 4.1.1.11). Catalysed by sulfinoalanine decarboxylase / aspartate 1-decarboxylase: GADL1 (105072680), CSAD (105076375).
3-Aminopropanal => beta-Alanine. 3-Aminopropanal + NAD+ + H2O <=> beta-Alanine + NADH + H+ (R00904, EC 1.2.1.3). Catalysed by aldehyde dehydrogenase (NAD+): ALDH2 (105080599), ALDH3A2 (105083956).
Pantetheine 4'-phosphate <=> Dephospho-CoA. Dephospho-CoA + H2O <=> Pantetheine 4'-phosphate + AMP (R03036, EC 3.6.1.9). Catalysed by ectonucleotide pyrophosphatase/phosphodiesterase family member 1/3: ENPP1 (105077221), ENPP3 (105077429).
CoA + Apo-[acyl-carrier protein] => Acyl-carrier protein + Adenosine 3',5'-bisphosphate. CoA + Apo-[acyl-carrier protein] <=> Adenosine 3',5'-bisphosphate + Acyl-carrier protein (R01625, EC 2.7.8.-). Catalysed by 4'-phosphopantetheinyl transferase: AASDHPPT (105062791).
Pantetheine => Pantetheine 4'-phosphate. ATP + Pantetheine <=> ADP + Pantetheine 4'-phosphate (R02971, EC 2.7.1.33). Catalysed by type II pantothenate kinase: PANK1, PANK3, PANK2.
Pantetheine => Pantothenate. Pantetheine + H2O <=> Pantothenate + Cysteamine (R02973, EC 3.5.1.92). Catalysed by pantetheine hydrolase: VNN1 (105077234), 105077235, VNN2 (105077236).
N-((R)-Pantothenoyl)-L-cysteine => (R)-4'-Phosphopantothenoyl-L-cysteine. ATP + N-((R)-Pantothenoyl)-L-cysteine <=> ADP + (R)-4'-Phosphopantothenoyl-L-cysteine (R04391, EC 2.7.1.33). Catalysed by type II pantothenate kinase: PANK1, PANK3, PANK2.

## Modules complete in this genome
Pyrimidine degradation, uracil => beta-alanine, thymine => 3-aminoisobutanoate (M00046)
Coenzyme A biosynthesis, pantothenate => CoA (M00120)
